PlantSEED subsystem: Phylloquinone biosynthesis

Organism: Fragaria vesca. PlantSEED functional roles with their genes and reactions; genes were assigned by protein similarity to curated Arabidopsis enzymes.

Isochorismate synthase (EC 5.4.4.2)
  genes: mrna25950.1-v1.0-hybrid
  Chorismate <=> Isochorismate
2-succinyl-5-enolpyruvyl-6-hydroxy-3-cyclohexene-1-carboxylic-acid synthase (EC 2.2.1.9)
  genes: mrna04506.1-v1.0-hybrid
  2-Oxoglutarate + H+ + Isochorismate <=> CO2 + 2-Succinyl-5-enolpyruvyl-6-hydroxy-3-cyclohexene-1-carboxylate
2-succinyl-6-hydroxy-2,4-cyclohexadiene-1-carboxylate synthase (EC 4.2.99.20)
  genes: mrna04506.1-v1.0-hybrid
  2-Succinyl-5-enolpyruvyl-6-hydroxy-3-cyclohexene-1-carboxylate => Pyruvate + SHCHC
O-succinylbenzoate synthase (EC 4.2.1.113)
  genes: mrna04506.1-v1.0-hybrid
  SHCHC => H2O + Succinylbenzoate
O-succinylbenzoic acid--CoA ligase (EC 6.2.1.26)
  genes: mrna28880.1-v1.0-hybrid
  ATP + CoA + Succinylbenzoate <=> ADP + Phosphate + Succinylbenzoyl-CoA
1,4-dihydroxy-2-naphthoyl-CoA hydrolase (EC 3.1.2.28), plant type
  genes: mrna22784.1-v1.0-hybrid, mrna22786.1-v1.0-hybrid
  H2O + 1,4-Dihydroxy-2-naphthoyl-CoA => CoA + H+ + 1-4-Dihydroxy-2-naphthoate
2-heptaprenyl-1,4-naphthoquinone methyltransferase MenG of phylloquinone biosynthesis (EC 2.1.1.-)
  genes: mrna03602.1-v1.0-hybrid, mrna03605.1-v1.0-hybrid
  S-Adenosyl-L-methionine + 3-phytyl-1,4-naphtoquinol <=> S-Adenosyl-homocysteine + H+ + Phytonadiol
Geranylgeranyl pyrophosphate synthetase (EC 2.5.1.29)
  genes: mrna05919.1-v1.0-hybrid, mrna29522.1-v1.0-hybrid, mrna23759.1-v1.0-hybrid
  Isopentenyldiphosphate + Farnesyldiphosphate => PPi + Geranylgeranyl diphosphate
Geranylgeranyl diphosphate reductase (EC 1.3.1.83)
  genes: mrna23597.1-v1.0-hybrid, mrna26018.1-v1.0-hybrid
  NADPH + H+ + Tetrahydrogeranylgeranyl diphosphate => NADP + Phytyl diphosphate
  NADPH + H+ + Dihydrogeranylgeranyl diphosphate => NADP + Tetrahydrogeranylgeranyl diphosphate
  NADPH + H+ + Geranylgeranyl diphosphate => NADP + Dihydrogeranylgeranyl diphosphate
  NADPH + H+ + GG-chl a <=> NADP + dihydroGG-chl a
  NADPH + 2 H+ + tetrahydroGG-chl a <=> NADP + Chlorophyll a
  NADPH + H+ + dihydroGG-chl a <=> NADP + tetrahydroGG-chl a

Class: Cofactors

MetaCyc pathways covered: phylloquinol biosynthesis; phytyl diphosphate biosynthesis